N(7)-methylguanine-tRNA biosynthesis in Flavimobilis soli

Class: tRNA modification. Proteins placed by automatic annotation (unreviewed entries).

Member: tRNA (guanine(46)-N(7))-methyltransferase (EC 2.1.1.33). Genes: trmB (ATL41_0761, A0A2A9ECP9)
  guanosine(46) in tRNA + S-adenosyl-L-methionine = N(7)-methylguanosine(46) in tRNA + S-adenosyl-L-homocysteine [RHEA:42708]
